A KEGG organism pathway
Organism: Streptomyces buecherae (Prokaryotes > Bacteria > Actinomycetota > Streptomyces)
Projected from a reference pathway through KEGG orthologs, so not all of it need apply to this organism.

Genes
H7H31_27305: anthranilate synthase component I [K01657; EC 4.1.3.27]
H7H31_26915: 3-deoxy-7-phosphoheptulonate synthase class II [K01626; EC 2.5.1.54]
H7H31_11200: 3-deoxy-7-phosphoheptulonate synthase class II [K01626; EC 2.5.1.54]
H7H31_26910: phenazine-specific anthranilate synthase [K13063; EC 2.6.1.86]
H7H31_06950: response regulator transcription factor [K07667]
H7H31_17600: glutamate decarboxylase [K01580; EC 4.1.1.15]
H7H31_20780: ABC transporter substrate-binding protein [K01999]
H7H31_19120: N-acyl homoserine lactonase family protein [K13075; EC 3.1.1.81]
H7H31_08765: M4 family metallopeptidase [K20273]
H7H31_24740: long-chain fatty acid--CoA ligase [K01897; EC 6.2.1.3]
H7H31_26845: long-chain fatty acid--CoA ligase [K01897; EC 6.2.1.3]
H7H31_29265: AMP-binding protein [K01897; EC 6.2.1.3]
H7H31_05195: AMP-binding protein [K01897; EC 6.2.1.3]
H7H31_05650: acyl--CoA ligase [K01897; EC 6.2.1.3]
H7H31_13720: long-chain fatty acid--CoA ligase [K01897; EC 6.2.1.3]
H7H31_15175: Crp/Fnr family transcriptional regulator [K10914]
H7H31_17650: Crp/Fnr family transcriptional regulator [K10914]
H7H31_17830: Crp/Fnr family transcriptional regulator [K10914]
H7H31_01780: class I SAM-dependent methyltransferase [K20331; EC 2.1.1.349]
H7H31_22130: class I SAM-dependent methyltransferase [K20331; EC 2.1.1.349]
ribD (H7H31_03730): bifunctional diaminohydroxyphosphoribosylaminopyrimidine deaminase/5-amino-6-(5-phosphoribosylamino)uracil reductase RibD [K11752; EC 3.5.4.26, 1.1.1.193]
H7H31_10940: ABC transporter substrate-binding protein [K15580]
H7H31_11055: ABC transporter substrate-binding protein [K15580]
H7H31_10935: ABC transporter permease [K15581]
H7H31_11050: ABC transporter permease [K15581]
H7H31_10930: ABC transporter permease [K15582]
H7H31_11045: ABC transporter permease [K15582]
H7H31_10925: ABC transporter ATP-binding protein [K15583]
H7H31_11040: ABC transporter ATP-binding protein [K15583]
H7H31_10920: dipeptide ABC transporter ATP-binding protein [K10823]
H7H31_11035: dipeptide ABC transporter ATP-binding protein [K10823]
H7H31_28640: ABC transporter substrate-binding protein [K02035]
H7H31_29825: ABC transporter substrate-binding protein [K02035]
H7H31_32535: ABC transporter substrate-binding protein [K02035]
H7H31_32745: ABC transporter substrate-binding protein [K02035]
H7H31_00295: hypothetical protein [K02035]
H7H31_04920: ABC transporter substrate-binding protein [K02035]
H7H31_04925: peptide-binding protein [K02035]
H7H31_08515: ABC transporter substrate-binding protein [K02035]
H7H31_10570: ABC transporter substrate-binding protein [K02035]
H7H31_10835: ABC transporter substrate-binding protein [K02035]
H7H31_11065: ABC transporter family substrate-binding protein [K02035]
H7H31_12170: ABC transporter substrate-binding protein [K02035]
H7H31_21150: peptide-binding protein [K02035]
H7H31_28645: ABC transporter permease [K02033]
H7H31_29820: ABC transporter permease [K02033]
H7H31_32540: ABC transporter permease [K02033]
H7H31_32750: ABC transporter permease [K02033]
H7H31_00290: ABC transporter permease [K02033]
H7H31_08510: ABC transporter permease [K02033]
H7H31_10560: ABC transporter permease [K02033]
H7H31_10840: ABC transporter permease [K02033]
H7H31_28635: ABC transporter permease [K02034]
H7H31_29815: ABC transporter permease [K02034]
H7H31_32755: ABC transporter permease [K02034]
H7H31_08520: ABC transporter permease [K02034]
H7H31_10565: ABC transporter permease [K02034]
H7H31_10830: ABC transporter permease [K02034]
H7H31_28650: ABC transporter ATP-binding protein [K02031, K02032]
H7H31_29810: ABC transporter ATP-binding protein [K02031, K02032]
H7H31_32550: ABC transporter ATP-binding protein [K02031, K02032]
H7H31_08505: ABC transporter ATP-binding protein [K02031]
H7H31_10555: ABC transporter ATP-binding protein [K02031, K02032]
H7H31_32770: ATP-binding cassette domain-containing protein [K02032]
H7H31_08500: dipeptide ABC transporter ATP-binding protein [K02032]
H7H31_10850: ATP-binding cassette domain-containing protein [K02032]
yidC (H7H31_16295): membrane protein insertase YidC [K03217]
secD (H7H31_03200): protein translocase subunit SecD [K12257]
secE (H7H31_13280): preprotein translocase subunit SecE [K03073]
secG (H7H31_27775): preprotein translocase subunit SecG [K03075]
secY (H7H31_13095): preprotein translocase subunit SecY [K03076]
yajC (H7H31_04115): preprotein translocase subunit YajC [K03210]
secA (H7H31_22510): preprotein translocase subunit SecA [K03070; EC 7.4.2.8]
ftsY (H7H31_08000): signal recognition particle-docking protein FtsY [K03110]
ffh (H7H31_07965): signal recognition particle protein [K03106; EC 3.6.5.4]
H7H31_08375: phospholipase C, phosphocholine-specific [K01114; EC 3.1.4.3]

Compounds on the reference map, across all species
Oxygen; Orthophosphate; Sulfate; Succinate semialdehyde; 4-Aminobutanoate; L-Noradrenaline; L-Adrenaline; L-Fucose; N-Butyryl-L-homoserine lactone; N-(3-Oxooctanoyl)homoserine lactone; N-Heptanoylhomoserine lactone; N-(3-Hydroxy-7-cis-tetradecenoyl)homoserine lactone; 2-Heptyl-3-hydroxy-quinolone; AI-2; 3',5'-Cyclic diGMP; CAI-1; N-Acyl-L-homoserine lactone; cis-11-Methyl-2-dodecenoic acid; 2-Heptyl-4(1H)-quinolone; N-(4-Coumaroyl)-L-homoserine lactone; (4S)-4-Hydroxy-5-phosphooxypentane-2,3-dione; N-(3-Hydroxybutanoyl)-L-homoserine lactone; N-Hexanoyl-L-homoserine lactone; N-(3-Oxohexanoyl)-L-homoserine lactone; N-Octanoyl-L-homoserine lactone; N-3-Hydroxyoctanoyl-L-homoserine lactone; N-3-Oxo-dodecanoyl-L-homoserine lactone; cis-2-Dodecenoic acid; AIP-1; CSP; CSP; Blp; SHP2; SHP3; cCF10; iCF10; cAD1; iAD1; ComX pheromone; PhrA pentapeptide; PhrC pentapeptide; PhrE pentapeptide; PhrF pentapeptide; PhrG pentapeptide; PhrH pentapeptide; PhrK pentapeptide; NprX peptide; PapR peptide; AIP-2; AIP-3; AIP-4; AgrD peptide; AgrD1 peptide; GBAP; R-THMF

The pathway described above: Quorum sensing - Streptomyces buecherae
KEGG pathway sby02024
Class: Cellular Processes > Cellular community - prokaryotes

Quorum sensing (QS) is a regulatory system that allows bacteria to share information about cell density and adjust gene expression accordingly. All QS bacteria produce and release chemical signal molecules called autoinducers (AIs) that increase in concentration as a function of cell density. The most commonly studied AIs belong to one of the following three categories: acylated homoserine lactones, also referred to as AI-1, used by Gram-negative bacteria; peptide signals, used by Gram-positive bacteria; and AI-2, used by both Gram-negative and Gram-positive bacteria. QS can be divided into at least 4 steps: production of AIs by the bacterial cell; release of AIs, either actively or passively, into the surrounding environment; recognition of AIs by specific receptors; and leading to changes in gene regulation once they exceed a threshold concentration. The processes controlled by QS include virulence, competence, conjugation, antibiotic production, motility, sporulation, and biofilm formation.

Related pathways
Phenazine biosynthesis; Flagellar assembly
